# Multi-process regulation > circadian clock system > evening element regulation > Evening Complex (EC) > component ELF3

Organism: Setaria viridis
Source: MapMan bin assignment (PLAZA 5.0)

Genes assigned to this bin (2):
- LOC117856904 (protein HEADING DATE 3B)
- LOC117848663 (ELF3-like protein 2)

Identifier: 27.1.6.3.2
Parent bin: Multi-process regulation > circadian clock system > evening element regulation > Evening Complex (EC)
